Secondary metabolism > phenolics > flavonoid biosynthesis > chalcones > chalcone synthase activity > chalcone synthase (CHS)
Solanum lycopersicum, MapMan bin assignment (PLAZA 5.0)

Identifier: 9.2.2.2.1.1
Parent bin: Secondary metabolism > phenolics > flavonoid biosynthesis > chalcones > chalcone synthase activity

Genes assigned to this bin (4):
- CHS1 (chalcone synthase)
- CHS2 (chalcone synthase)
- LOC101245061 (chalcone synthase B)
- Solyc12g098090.1
